Protein biosynthesis > ribosome biogenesis > rRNA biosynthesis > post-transcriptional rRNA modification > pseudouridylation > H/ACA small nucleolar ribonucleoprotein (snoRNP) rRNA pseudouridylation complex > non-core component Nhp2/Naf1
Eucalyptus grandis, MapMan bin assignment (PLAZA 5.0)

Identifier: 17.1.1.2.2.1.4
Parent bin: Protein biosynthesis > ribosome biogenesis > rRNA biosynthesis > post-transcriptional rRNA modification > pseudouridylation > H/ACA small nucleolar ribonucleoprotein (snoRNP) rRNA pseudouridylation complex

Genes assigned to this bin (1):
- LOC104433974 (H/ACA ribonucleoprotein complex non-core subunit NAF1)
